Organism: Calamus simplicifolius
Source: MapMan bin assignment (PLAZA 5.0)

Genes assigned to this bin (5):
CALSI_Maker00039250, CALSI_Maker00017329, CALSI_Maker00021137, CALSI_Maker00025636, CALSI_Maker00015963

MapMan bin: Multi-process regulation > SnRK1-kinase regulatory system > SnRK1 protein kinase complex > regulatory subunit betagamma
Identifier: 27.3.1.4
Parent bin: Multi-process regulation > SnRK1-kinase regulatory system > SnRK1 protein kinase complex
